Phytohormone action > abscisic acid > perception and signalling > receptor activities > cytoplasm-localized receptor complex > regulatory phosphatase component
Vaccinium macrocarpon, MapMan bin assignment (PLAZA 5.0)

Identifier: 11.1.2.1.1.2
Parent bin: Phytohormone action > abscisic acid > perception and signalling > receptor activities > cytoplasm-localized receptor complex

Genes assigned to this bin (2):
- vmacro17163
- vmacro22225
